Organism: Ovis aries

Ligands in cell-cell communication lists:
SST (Somatostatin): listed by ConnectomeDB2025; inferred from the human pair; PMID 1346068

Receptor: SSTR1